Pathway: Phosphotransferase system (PTS) - Lentilactobacillus kefiri
KEGG pathway lkf02060
Organism: Lentilactobacillus kefiri (Prokaryotes > Bacteria > Bacilli > Lentilactobacillus)
The steps and any description are KEGG's general ones. This genome's genes are matched to them by orthology.
Class: Environmental Information Processing > Membrane transport

Interactions and regulation (reference wiring, genes placed by orthology):
ptsP activates DNL43_00590 [ptsH]/DNL43_02520 [ptsH] by phosphorylation.
DNL43_00590 [ptsH]/DNL43_02520 [ptsH] activates the complex of DNL43_11660 [celA] + DNL43_11655 [celC] and the complex of DNL43_11540 [manZ] + DNL43_11545 [manY] + DNL43_11555 [manXa]/DNL43_11550 [manX] by phosphorylation.
The complex of DNL43_11540 [manZ] + DNL43_11545 [manY] + DNL43_11555 [manXa]/DNL43_11550 [manX] is linked to D-Mannose 6-phosphate (relation type not given).
The complex of DNL43_11660 [celA] + DNL43_11655 [celC] is linked to N,N'-Diacetylchitobiose 6'-phosphate/6-Phospho-beta-D-glucosyl-(1,4)-D-glucose (relation type not given).
D-Mannose is linked to the complex of DNL43_11540 [manZ] + DNL43_11545 [manY] + DNL43_11555 [manXa]/DNL43_11550 [manX] (relation type not given).
Cellobiose/Chitobiose is linked to the complex of DNL43_11660 [celA] + DNL43_11655 [celC] (relation type not given).

Genes:
ptsP (DNL43_00585): phosphoenolpyruvate--protein phosphotransferase [K08483; EC 2.7.3.9]
DNL43_00590: phosphocarrier protein HPr [K02784]
DNL43_02520: phosphocarrier protein HPr [K02784]
DNL43_11655: PTS lactose/cellobiose transporter subunit IIA [K02759; EC 2.7.1.196, 2.7.1.205]
DNL43_11660: PTS lactose transporter subunit IIB [K02760; EC 2.7.1.196, 2.7.1.205]
DNL43_11555: PTS mannose transporter subunit IIA [K02793; EC 2.7.1.191]
DNL43_11550: PTS mannose/fructose/sorbose transporter subunit IIB [K02794; EC 2.7.1.191]
DNL43_11545: PTS mannose/fructose/sorbose transporter subunit IIC [K02795]
DNL43_11540: PTS system mannose/fructose/sorbose family transporter subunit IID [K02796]
